A KEGG organism pathway
Organism: Roseomonas fluvialis (Prokaryotes > Bacteria > Alphaproteobacteria > Roseomonas)
Genes are placed on KEGG's reference pathway by orthology. The organism may not use every step.

Reaction sequence 1
1. L-Glutamate => gamma-L-Glutamyl-L-cysteine. ATP + L-Glutamate + L-Cysteine <=> ADP + Orthophosphate + gamma-L-Glutamyl-L-cysteine (R00894, EC 6.3.2.2). Catalysed by glutamate---cysteine ligase: Rmf_37070.
2. gamma-L-Glutamyl-L-cysteine => Glutathione. ATP + gamma-L-Glutamyl-L-cysteine + Glycine <=> ADP + Orthophosphate + Glutathione (R00497, EC 6.3.2.3). Catalysed by glutathione synthase: gshB (Rmf_47800).

Further reactions
* 5-Oxoproline => L-Glutamate. ATP + 5-Oxoproline + 2 H2O <=> ADP + Orthophosphate + L-Glutamate (R00251, EC 3.5.2.9). Catalysed by 5-oxoprolinase (ATP-hydrolysing): oplaH (Rmf_10590).
* NADPH + Glutathione disulfide => NADP+ + Glutathione. 2 Glutathione + NADP+ <=> Glutathione disulfide + NADPH + H+ (R00115, EC 1.8.1.7). Catalysed by glutathione reductase (NADPH): gor (Rmf_17750).
* Glutathione => Glutathione disulfide. Hydrogen peroxide + 2 Glutathione <=> Glutathione disulfide + 2 H2O (R00274, EC 1.11.1.9). Catalysed by glutathione peroxidase: Rmf_32000.
* Glutathione => Cys-Gly + L-Glutamate. Glutathione + H2O <=> Cys-Gly + L-Glutamate (R00494, EC 3.4.19.13). Catalysed by gamma-glutamyltranspeptidase / glutathione hydrolase: Rmf_13270, ggt_1 (Rmf_20450), Rmf_22900, ggt_2 (Rmf_26810), ggt_3 (Rmf_26980), ggt_4 (Rmf_27240), Rmf_28930, Rmf_36140, Rmf_48620.
* Cys-Gly => Glycine + L-Cysteine. Cys-Gly + H2O <=> L-Cysteine + Glycine (R00899, EC 3.4.11.1). Catalysed by leucyl aminopeptidase: Rmf_08190, pepA_1 (Rmf_37650), pepA_2 (Rmf_37660).
* Glutathione + L-Amino acid => (5-L-Glutamyl)-L-amino acid + Cys-Gly. Glutathione + L-Amino acid <=> Cys-Gly + (5-L-Glutamyl)-L-amino acid (R01262, EC 2.3.2.2). Catalysed by gamma-glutamyltranspeptidase / glutathione hydrolase: Rmf_13270, ggt_1, Rmf_22900, ggt_2, ggt_3, ggt_4, Rmf_28930, Rmf_36140, Rmf_48620.
* RX + Glutathione => R-S-Glutathione. RX + Glutathione <=> Halide + R-S-Glutathione (R03522, EC 2.5.1.18). Catalysed by glutathione S-transferase: Rmf_01470, Rmf_05210, Rmf_07760, Rmf_17100, gst_2 (Rmf_20830), gst2 (Rmf_36090), Rmf_45150, Rmf_47710, Rmf_47830, gsT (Rmf_48190), Rmf_48200, gst_3 (Rmf_48220).
* R-S-Glutathione => R-S-Cysteinylglycine + L-Glutamate. R-S-Glutathione + H2O <=> R-S-Cysteinylglycine + L-Glutamate (R03916, EC 2.3.2.2). Catalysed by gamma-glutamyltranspeptidase / glutathione hydrolase: Rmf_13270, ggt_1, Rmf_22900, ggt_2, ggt_3, ggt_4, Rmf_28930, Rmf_36140, Rmf_48620.
* R-S-Cysteinylglycine => S-Substituted L-cysteine + Glycine. R-S-Cysteinylglycine + H2O <=> S-Substituted L-cysteine + Glycine (R04951, EC 3.4.11.1). Catalysed by leucyl aminopeptidase: Rmf_08190, pepA_1, pepA_2.
* Glutathione <=> Cys-Gly + 5-Oxoproline (R11861, EC 4.3.2.7). Catalysed by glutathione-specific gamma-glutamylcyclotransferase: chaC (Rmf_50470).
* Glutathione => Glutathione disulfide. 2 Glutathione + ROOH <=> Glutathione disulfide + H2O + ROH (R12578, EC 1.11.1.27). Catalysed by glutaredoxin/glutathione-dependent peroxiredoxin: Rmf_36560.
* NADP+ => NADPH. Isocitrate + NADP+ <=> 2-Oxoglutarate + CO2 + NADPH + H+ (R00267, EC 1.1.1.42). Catalysed by isocitrate dehydrogenase: Rmf_29220.
* NADP+ => NADPH. 6-Phospho-D-gluconate + NADP+ <=> D-Ribulose 5-phosphate + CO2 + NADPH + H+ (R01528, EC 1.1.1.44). Catalysed by 6-phosphogluconate dehydrogenase: Rmf_30860.
* L-Ornithine => Putrescine. L-Ornithine <=> Putrescine + CO2 (R00670, EC 4.1.1.17). Catalysed by ornithine decarboxylase: Rmf_12940, Rmf_45620.
* Putrescine => Spermidine. S-Adenosylmethioninamine + Putrescine <=> 5'-Methylthioadenosine + Spermidine (R01920, EC 2.5.1.16). Catalysed by spermidine synthase: Rmf_07450, speE (Rmf_29450).
* Cadaverine => Aminopropylcadaverine. S-Adenosylmethioninamine + Cadaverine <=> 5'-Methylthioadenosine + Aminopropylcadaverine (R08359, EC 2.5.1.16). Catalysed by spermidine synthase: Rmf_07450, speE.

Compounds on the reference map, across all species
NADPH; NADP+; Acetyl-CoA; L-Glutamate; Glycine; Glutathione; Ascorbate; L-Ornithine; L-Cysteine; Glutathione disulfide; Putrescine; L-Amino acid; Spermidine; gamma-L-Glutamyl-L-cysteine; Spermine; RX; Cys-Gly; Cadaverine; 5-Oxoproline; Trypanothione; R-S-Glutathione; Trypanothione disulfide; Bis-gamma-glutamylcystine; (5-L-Glutamyl)-L-amino acid; Dehydroascorbate; S-Substituted L-cysteine; S-Substituted N-acetyl-L-cysteine; R-S-Cysteinylglycine; Glutathionylspermidine; Glutathionylspermine; Bis(glutathionyl)spermine; Bis(glutathionyl)spermine disulfide; Aminopropylcadaverine; Glutathionylaminopropylcadaverine; Homotrypanothione; Homotrypanothione disulfide; Tryparedoxin; Tryparedoxin disulfide

The pathway described above: Glutathione metabolism - Roseomonas fluvialis
KEGG pathway rfl00480
Class: Metabolism > Metabolism of other amino acids

Modules complete in this genome
* Glutathione biosynthesis, glutamate => glutathione (M00118)

Related pathways
* Arginine biosynthesis; Alanine, aspartate and glutamate metabolism; Cysteine and methionine metabolism; Taurine and hypotaurine metabolism; Cyanoamino acid metabolism
